Secondary bile acid biosynthesis - Sulfurimonas autotrophica
KEGG pathway sua00121
Organism: Sulfurimonas autotrophica (Prokaryotes > Bacteria > Campylobacterota > Sulfurimonas)
Genes are placed on KEGG's reference pathway by orthology. The organism may not use every step.
Class: Metabolism > Lipid metabolism

Genes
* Saut_0922: short-chain dehydrogenase/reductase SDR [K00076; EC 1.1.1.159]
